Lipoprotein biosynthesis (diacylglyceryl transfer) in Leptospira santarosai str. MOR084

Class: Protein modification. Proteins placed by automatic annotation (unreviewed entries).

Member: phosphatidylglycerol--prolipoprotein diacylglyceryl transferase (EC 2.5.1.145). Genes: lgt (LEP1GSC179_4184, A0A0E2BW22)
  L-cysteinyl-[prolipoprotein] + a 1,2-diacyl-sn-glycero-3-phospho-(1'-sn-glycerol) = an S-1,2-diacyl-sn-glyceryl-L-cysteinyl-[prolipoprotein] + sn-glycerol 1-phosphate + H(+) [RHEA:56712]
